Polypeptide chain elongation in Hyphococcus luteus

Class: Protein biosynthesis. Proteins placed by automatic annotation (unreviewed entries).

Other members. Genes: efp (CW354_09405, A0A2S7K7K6)
